EMBL GEMs Meiothermus timidus DSM 17022: Galactose metabolism
Organism: Meiothermus timidus DSM 17022
6 reactions and 2 genes.
The model file names no subsystems; reactions are grouped by the subsystem or pathway that their identifiers have in BiGG, VMH, KEGG or MetaCyc, so a group may be only a fragment of its pathway.

reaction | equation | compartment | EC | gene rule | PMID
6PGALSZ: 6-phospho-beta-galactosidase | H2O + Lactose-6-phosphate -> D-Glucose + D-Galactose 6-phosphate | cytosol | - | WP_040779786.1 | -
GAL6PI: Galactose-6-phosphate isomerase | D-Galactose 6-phosphate <-> D-Tagatose 6-phosphate | cytosol | - | - | -
GALT: Galactose 1 phosphate uridylyltransferase | Alpha-D-Galactose 1-phosphate + H+ + UTP <-> Diphosphate + UDPgalactose | cytosol | 2.7.7.64 | WP_018465289.1 | -
RAFGH: Raffinose galactohydrolase | H2O + Raffinose -> D-Galactose + Sucrose | cytosol | 3.2.1.22 | - | -
GLCAASE3: Beta-glucuronidase (tryptophanyl) | H2O + Tryptophanyl-beta-D-glucuronide -> D-Glucuronate + H+ + L-Tryptophan | cytosol | - | - | -
GLCURT: Glucuronosyltransferase (tryptophanyl) | L-Tryptophan + UDP-D-glucuronate <-> UDP + Tryptophanyl-beta-D-glucuronide | cytosol | - | - | -

Genes: WP_040779786.1, WP_018465289.1